Organism: Caenorhabditis elegans

Inferred computationally, by protein orthology, from the curated human pathway; names of forms and residue numbers follow that pathway's proteins.

Steps (the source gives no order):

1. P2Y10 receptor can bind to LPA
LPA [extracellular region] + gnrr-4 [plasma membrane] => P2RY10:LPA [plasma membrane]
Where:
  LPA = 1-octadec-9-enoylglycero-3-phosphate
  P2RY10:LPA = complex of LPA, gnrr-4
Evidence (PubMed): 18466763, 11004484
Leads on, in another pathway, to: Liganded Gq-activating GPCRs bind inactive heterotrimeric Gq

2. P2Y5 receptor can bind to LPA
gnrr-4 [plasma membrane] + LPA [extracellular region] => P2RY5:LPA [plasma membrane]
Where:
  P2RY5:LPA = complex of gnrr-4, LPA
Evidence (PubMed): 16774927, 18297070
Leads on, in another pathway, to: Liganded Gq-activating GPCRs bind inactive heterotrimeric Gq

3. The UDP/CysLT (P2Y17) receptor can bind UTP
gnrr-4 [plasma membrane] + UDP [extracellular region] => GPR17:UDP [plasma membrane]
Where:
  GPR17:UDP = complex of gnrr-4, UDP
Evidence (PubMed): 16990797

4. P2Y9 receptor can bind to LPA
gnrr-4 [plasma membrane] + LPA [extracellular region] => P2RY9:LPA [plasma membrane]
Where:
  P2RY9:LPA = complex of gnrr-4, LPA
Evidence (PubMed): 9223435, 17166850
Leads on, in another pathway, to: Liganded Gq-activating GPCRs bind inactive heterotrimeric Gq

Genes (1): gnrr-4

Pathway: P2Y receptors
Reactome R-CEL-417957

Parent pathway: Nucleotide-like (purinergic) receptors

Evidence (PubMed): 16968944, 17979698